Pathway: Valine, leucine and isoleucine degradation - Vibrio splendidus
KEGG pathway vsl00280
Organism: Vibrio splendidus (Prokaryotes > Bacteria > other Gammaproteobacteria > Vibrio)
Projected from a reference pathway through KEGG orthologs, so not all of it need apply to this organism.
Class: Metabolism > Amino acid metabolism

## Reactions
- L-Leucine <=> 4-Methyl-2-oxopentanoate. L-Leucine + 2-Oxoglutarate <=> 4-Methyl-2-oxopentanoate + L-Glutamate (R01090, EC 2.6.1.42). Catalysed by branched-chain amino acid aminotransferase: LTQ54_08685.
- Enzyme N6-(dihydrolipoyl)lysine => Enzyme N6-(lipoyl)lysine. Enzyme N6-(dihydrolipoyl)lysine + NAD+ <=> Enzyme N6-(lipoyl)lysine + NADH + H+ (R07618, EC 1.8.1.4). Catalysed by dihydrolipoyl dehydrogenase: LTQ54_10015, lpdA (LTQ54_11485).
- 2-Methylbut-2-enoyl-CoA => (2S,3S)-3-Hydroxy-2-methylbutanoyl-CoA. (2S,3S)-3-Hydroxy-2-methylbutanoyl-CoA <=> 2-Methylbut-2-enoyl-CoA + H2O (R04204, EC 4.2.1.17). Catalysed by 3-hydroxyacyl-CoA dehydrogenase / enoyl-CoA hydratase / 3-hydroxybutyryl-CoA epimerase: fadJ (LTQ54_04475); 3-hydroxyacyl-CoA dehydrogenase / enoyl-CoA hydratase / 3-hydroxybutyryl-CoA epimerase / enoyl-CoA isomerase: fadB (LTQ54_08905).
- (2S,3S)-3-Hydroxy-2-methylbutanoyl-CoA <=> 2-Methylacetoacetyl-CoA. (2S,3S)-3-Hydroxy-2-methylbutanoyl-CoA + NAD+ <=> 2-Methylacetoacetyl-CoA + NADH + H+ (R04203, EC 1.1.1.35). Catalysed by 3-hydroxyacyl-CoA dehydrogenase / enoyl-CoA hydratase / 3-hydroxybutyryl-CoA epimerase: fadJ; 3-hydroxyacyl-CoA dehydrogenase / enoyl-CoA hydratase / 3-hydroxybutyryl-CoA epimerase / enoyl-CoA isomerase: fadB.
- 2-Methylacetoacetyl-CoA => Propanoyl-CoA + Acetyl-CoA. Propanoyl-CoA + Acetyl-CoA <=> CoA + 2-Methylacetoacetyl-CoA (R00927, EC 2.3.1.16). Catalysed by acetyl-CoA acyltransferase: fadI (LTQ54_04480), fadA (LTQ54_08900).
- Acetyl-CoA <=> Acetoacetyl-CoA. 2 Acetyl-CoA <=> CoA + Acetoacetyl-CoA (R00238, EC 2.3.1.16). Catalysed by acetyl-CoA acyltransferase: fadI, fadA.
- 2-Methylprop-2-enoyl-CoA => (S)-3-Hydroxyisobutyryl-CoA. 2-Methylprop-2-enoyl-CoA + H2O <=> (S)-3-Hydroxyisobutyryl-CoA (R04224, EC 4.2.1.17). Catalysed by 3-hydroxyacyl-CoA dehydrogenase / enoyl-CoA hydratase / 3-hydroxybutyryl-CoA epimerase: fadJ; 3-hydroxyacyl-CoA dehydrogenase / enoyl-CoA hydratase / 3-hydroxybutyryl-CoA epimerase / enoyl-CoA isomerase: fadB.
- 3-Methylcrotonyl-CoA <=> 3-Hydroxyisovaleryl-CoA. 3-Hydroxyisovaleryl-CoA <=> 3-Methylcrotonyl-CoA + H2O (R04137, EC 4.2.1.17). Catalysed by 3-hydroxyacyl-CoA dehydrogenase / enoyl-CoA hydratase / 3-hydroxybutyryl-CoA epimerase: fadJ; 3-hydroxyacyl-CoA dehydrogenase / enoyl-CoA hydratase / 3-hydroxybutyryl-CoA epimerase / enoyl-CoA isomerase: fadB.
- Acetoacetate => Acetoacetyl-CoA. ATP + Acetoacetate + CoA <=> AMP + Diphosphate + Acetoacetyl-CoA (R01357, EC 6.2.1.16). Catalysed by acetoacetyl-CoA synthetase: LTQ54_16880.
- L-Valine <=> 3-Methyl-2-oxobutanoic acid. L-Valine + 2-Oxoglutarate <=> 3-Methyl-2-oxobutanoic acid + L-Glutamate (R01214, EC 2.6.1.42). Catalysed by branched-chain amino acid aminotransferase: LTQ54_08685.
- L-Isoleucine <=> (S)-3-Methyl-2-oxopentanoic acid. L-Isoleucine + 2-Oxoglutarate <=> (S)-3-Methyl-2-oxopentanoic acid + L-Glutamate (R02199, EC 2.6.1.42). Catalysed by branched-chain amino acid aminotransferase: LTQ54_08685.
